L-rhamnose degradation in Shimwellia blattae DSM 4481 = NBRC 105725

Class: Carbohydrate degradation. Proteins placed by automatic annotation (unreviewed entries).

Sub-pathway: glycerone phosphate from L-rhamnose
Step 1 of 3: L-rhamnose isomerase (EC 5.3.1.14). Genes: rhaA (EBL_c00800, I2B3W2)
  L-rhamnopyranose = L-rhamnulose [RHEA:23160]
Step 2 of 3: rhamnulokinase (EC 2.7.1.5). Genes: rhaB (EBL_c00810, I2B3W3)
  L-rhamnulose + ATP = L-rhamnulose 1-phosphate + ADP + H(+) [RHEA:20117]
Step 3 of 3: rhamnulose-1-phosphate aldolase (EC 4.1.2.19). Genes: rhaD (EBL_c00790, I2B3W1)
  L-rhamnulose 1-phosphate = (S)-lactaldehyde + dihydroxyacetone phosphate [RHEA:19689]
